Urate degradation in Hymenobacter taeanensis

Class: Purine metabolism. Proteins placed by automatic annotation (unreviewed entries).

Sub-pathway: (S)-allantoin from urate
Step 1 of 3: factor independent urate hydroxylase (EC 1.7.3.3). Genes: pucL (HMJ29_15970, A0A6M6BJR1)
  urate + O2 + H2O = 5-hydroxyisourate + H2O2 [RHEA:21368]
